RNA biosynthesis > transcriptional regulation > NIN-like  transcription factor superfamily > transcription factor (NLP)
Cardamine hirsuta, MapMan bin assignment (PLAZA 5.0)

Identifier: 15.5.6.2
Parent bin: RNA biosynthesis > transcriptional regulation > NIN-like  transcription factor superfamily

Genes assigned to this bin (9):
CARHR021100, CARHR046420, CARHR069900, CARHR138590, CARHR169970, CARHR231430, CARHR243590, CARHR293470, CARHR294080
